A KEGG organism pathway
Organism: Dickeya dianthicola (Prokaryotes > Bacteria > Enterobacteria > Dickeya)
Genes are placed on KEGG's reference pathway by orthology. The organism may not use every step.

Reactions:
- Methylphosphonate => alpha-D-Ribose 1-methylphosphonate 5-triphosphate. ATP + Methylphosphonate <=> alpha-D-Ribose 1-methylphosphonate 5-triphosphate + Adenine (R10185, EC 2.7.8.37). Catalysed by alpha-D-ribose 1-methylphosphonate 5-triphosphate synthase subunit PhnL: DDI_1252; alpha-D-ribose 1-methylphosphonate 5-triphosphate synthase subunit PhnI: DDI_1249; alpha-D-ribose 1-methylphosphonate 5-triphosphate synthase subunit PhnH: DDI_1248; alpha-D-ribose 1-methylphosphonate 5-triphosphate synthase subunit PhnG: DDI_1247.
- alpha-D-Ribose 1-methylphosphonate 5-triphosphate => alpha-D-Ribose 1-methylphosphonate 5-phosphate. alpha-D-Ribose 1-methylphosphonate 5-triphosphate + H2O <=> alpha-D-Ribose 1-methylphosphonate 5-phosphate + Diphosphate (R10186, EC 3.6.1.63). Catalysed by alpha-D-ribose 1-methylphosphonate 5-triphosphate diphosphatase: DDI_1253.
- alpha-D-Ribose 1-methylphosphonate 5-phosphate => Methane + alpha-D-Ribose 1,2-cyclic phosphate 5-phosphate. alpha-D-Ribose 1-methylphosphonate 5-phosphate + S-Adenosyl-L-methionine + Reduced acceptor <=> alpha-D-Ribose 1,2-cyclic phosphate 5-phosphate + Methane + L-Methionine + 5'-Deoxyadenosine + Acceptor (R10204, EC 4.7.1.1). Catalysed by alpha-D-ribose 1-methylphosphonate 5-phosphate C-P lyase: DDI_1250.
- alpha-D-Ribose 1,2-cyclic phosphate 5-phosphate => D-Ribose 1,5-bisphosphate. alpha-D-Ribose 1,2-cyclic phosphate 5-phosphate + H2O <=> D-Ribose 1,5-bisphosphate (R10205, EC 3.1.4.55). Catalysed by phosphoribosyl 1,2-cyclic phosphate phosphodiesterase: DDI_1255.

Name of this pathway: Phosphonate and phosphinate metabolism - Dickeya dianthicola
KEGG pathway ddq00440
Class: Metabolism > Metabolism of other amino acids
